A KEGG organism pathway
Organism: Paenibacillus borealis (Prokaryotes > Bacteria > Bacilli > Paenibacillus)
Projected from a reference pathway through KEGG orthologs, so not all of it need apply to this organism.

Reactions
L-Methionine => S-Adenosyl-L-methionine. Orthophosphate + Diphosphate + S-Adenosyl-L-methionine <=> ATP + L-Methionine + H2O (R00177, EC 2.5.1.6). Catalysed by S-adenosylmethionine synthetase: PBOR_33635.
cis-beta-D-Glucosyl-2-hydroxycinnamate => cis-2-Hydroxycinnamate. cis-beta-D-Glucosyl-2-hydroxycinnamate + H2O <=> cis-2-Hydroxycinnamate + D-Glucose (R04998, EC 3.2.1.21). Catalysed by beta-glucosidase: PBOR_01105, PBOR_09150, PBOR_09170, PBOR_25930, PBOR_28780.
3-Dehydroshikimate => 3,5-Dehydroshikimate. 3-Dehydroshikimate + NADP+ <=> 3,5-Dehydroshikimate + NADPH + H+ (R12885, EC 1.1.1.25). Catalysed by shikimate dehydrogenase: PBOR_09275.

Compounds on the reference map, across all species
S-Adenosyl-L-methionine; Acetyl-CoA; Oxaloacetate; L-Aspartate; L-Methionine; Phosphoenolpyruvate; L-Tryptophan; L-Phenylalanine; L-Tyrosine; Malonyl-CoA; Anthranilate; Agmatine; p-Coumaroyl-CoA; Chorismate; Prephenate; Caffeoyl-CoA; Geranylgeranyl diphosphate; Feruloyl-CoA; trans-Cinnamate; trans,trans-Farnesyl diphosphate; Indole; Shikimate; Coniferyl alcohol; Squalene; Bergaptol; Xanthotoxol; (S)-2,3-Epoxysqualene; 1-O-Galloyl-beta-D-glucose; 3-(2-Hydroxyphenyl)propanoate; Gallate; Scopolin; Bergapten; Scopoletin; trans-2-Hydroxycinnamate; Xanthotoxin; Isopimpinellin; Dihydrocoumarin; 3-Dehydroshikimate; 5-Hydroxyxanthotoxin; Indoleglycerol phosphate; p-Coumaroylagmatine; Pentagalloylglucose; DIMBOA-glucoside; trans-beta-D-Glucosyl-2-hydroxycinnamate; Nicotianamine; (+)-Pinoresinol; cis-2-Hydroxycinnamate; cis-beta-D-Glucosyl-2-hydroxycinnamate; Coumarin; Zeaxanthin; Dronabinol; Cannabidiol; Gramine; Hordatine A; Hordatine B; Crocetin; Crocin; beta-Amyrin; Echinocystic acid; Ginsenoside Rg1; Quillaic acid; Angelicin; Esculetin; Fraxetin; Marmesin; Psoralen; Scoparone; Umbelliferone; Deoxypodophyllotoxin; Dihydroanhydropodorhizol; Lariciresinol; Matairesinol; Cannabidiolic acid; Podophyllotoxin; 3-Hydroxyindolin-2-one; Indolin-2-one; 2'-Deoxymugineic acid; 3''-Deamino-3''-oxonicotianamine; Mugineic acid; 3-Epihydroxymugineic acid; 3-Epihydroxy-2'-deoxymugineic acid; HBOA; DIBOA; DIBOA-glucoside; Picrocrocin; Safranal; Oleanolic acid; trans-Crocetin (beta-D-glucosyl) (beta-D-gentibiosyl) ester; TRIBOA-glucoside; Isoscopoletin; Osthenol; Demethylsuberosin; Secoisolariciresinol; Feruloylagmatine; (+)-Columbianetin; Crocetin dialdehyde; (3S)-3-Hydroxycyclocitral; Dammarenediol-II; beta-D-Glucosyl crocetin; Bis(beta-D-glucosyl) crocetin; beta-D-Gentiobiosyl crocetin; Cannabigerolate; 3,5,7-Trioxododecanoyl-CoA; 2,4-Dihydroxy-6-pentylbenzoate; (-)-Lariciresinol; (-)-Pinoresinol; (+)-Secoisolariciresinol; Ginsenoside Rb1; Protopanaxadiol; Protopanaxatriol; Ginsenoside Rd; Ginsenoside Rg3; Ginsenoside F2; Ginsenoside F1; beta-Citraurin; Bursehernin; (-)-5'-Demethylyatein; Pluviatolide; 6-Hydroxyferuloyl-CoA; 3-(Aminomethyl)indole; (1H-Indol-3-yl)-N-methylmethanamine; Delta9-Tetrahydrocannabinolate; Sideretin; 2,4-Dihydroxycinnamoyl-CoA; Ginsenoside C-K; (20S)-Ginsenoside Rh2; Ginsenoside Rh1; Bergamottin; Epoxybergamottin; 6',7'-Dihydroxybergamottin; 3,5-Dehydroshikimate; 5,8-Dihydroxypsoralen; 8-Hydroxybergapten; 6,7,8-Trihydroxycoumarin; Quillaic acid 3-O-beta-D-glucuronide; Quillaic acid 3-O-beta-D-galactosyl-1,2-beta-D-glucuronide; Quillaic acid 3-O-beta-D-xylosyl-1,3-(beta-D-galactosyl-1,2)-beta-D-glucuronide; Quillaic acid 3-O-alpha-L-rhamnosyl-1,3-(beta-D-galactosyl-1,2)-beta-D-glucuronide; Quillaic acid 3-O-beta-D-xylosyl-1,3-(beta-D-galactosyl-1,2)-beta-D-glucuronide-28-O-beta-D-fucoside; Quillaic acid 3-O-alpha-L-rhamnosyl-1,3-(beta-D-galactosyl-1,2)-beta-D-glucuronide-28-O-beta-D-fucoside; Quillaic acid 3-O-beta-D-xylosyl-1,3-(beta-D-galactosyl-1,2)-beta-D-glucuronide-28-O-alpha-L-rhamnosyl-1,2-beta-D-fucoside; Quillaic acid 3-O-alpha-L-rhamnosyl-1,3-(beta-D-galactosyl-1,2)-beta-D-glucuronide-28-O-alpha-L-rhamnosyl-1,2-beta-D-fucoside; Quillaic acid 3-O-beta-D-xylosyl-1,3-(beta-D-galactosyl-1,2)-beta-D-glucuronide-28-O-beta-D-xylosyl-1,4-alpha-L-rhamnosyl-1,2-beta-D-fucoside; Quillaic acid 3-O-alpha-L-rhamnosyl-1,3-(beta-D-galactosyl-1,2)-beta-D-glucuronide-28-O-beta-D-xylosyl-1,4-alpha-L-rhamnosyl-1,2-beta-D-fucoside; Quillaic acid 3-O-beta-D-xylosyl-1,3-(beta-D-galactosyl-1,2)-beta-D-glucuronide-28-O-beta-D-xylosyl-1,3-beta-D-xylosyl-1,4-alpha-L-rhamnosyl-1,2-beta-D-fucoside; Quillaic acid 3-O-alpha-L-rhamnosyl-1,3-(beta-D-galactosyl-1,2)-beta-D-glucuronide-28-O-beta-D-xylosyl-1,3-beta-D-xylosyl-1,4-alpha-L-rhamnosyl-1,2-beta-D-fucoside; Quillaic acid 3-O-beta-D-xylosyl-1,3-(beta-D-galactosyl-1,2)-beta-D-glucuronide-28-O-beta-D-apiosyl-1,3-beta-D-xylosyl-1,4-alpha-L-rhamnosyl-1,2-beta-D-fucoside; Quillaic acid 3-O-alpha-L-rhamnosyl-1,3-(beta-D-galactosyl-1,2)-beta-D-glucuronide-28-O-beta-D-apiosyl-1,3-beta-D-xylosyl-1,4-alpha-L-rhamnosyl-1,2-beta-D-fucoside; Quillaic acid 3-O-beta-D-xylosyl-1,3-(beta-D-galactosyl-1,2)-beta-D-glucuronide 28-O-beta-D-apiosyl-1,3-beta-D-xylosyl-1,4-(beta-D-glucosyl-1,3)-alpha-L-rhamnosyl-1,2-(alpha-L-rhamnosyl-1,3)-4-O-acetyl-beta-D-fucoside

This pathway is Biosynthesis of various plant secondary metabolites - Paenibacillus borealis.
KEGG pathway pbd00999
Class: Metabolism > Biosynthesis of other secondary metabolites

Related pathways
Glycolysis / Gluconeogenesis; Citrate cycle (TCA cycle); Cysteine and methionine metabolism; Phenylalanine, tyrosine and tryptophan biosynthesis; Terpenoid backbone biosynthesis
